EMBL GEMs Desulfotomaculum gibsoniae DSM 7213: Transport, Outer Membrane Porin
Organism: Desulfotomaculum gibsoniae DSM 7213
26 reactions.
The model file names no subsystems; reactions are grouped by the subsystem or pathway that their identifiers have in BiGG, VMH, KEGG or MetaCyc, so a group may be only a fragment of its pathway.

- L-alanine-D-glutamate-meso-2,6-diaminoheptanedioate [extracellular space] <-> L-alanine-D-glutamate-meso-2,6-diaminoheptanedioate [periplasm]. LalaDgluMdap (tripeptide) transport via diffusion (extracellular to periplasm), no gene assigned.
- 4-Hydroxy-benzyl alcohol [extracellular space] <-> 4-Hydroxy-benzyl alcohol [periplasm]. 4-hydroxy-benzyl alcohol transport via diffusion (extracellular to periplasm), no gene assigned.
- 4-Aminobutanoate [extracellular space] <-> 4-Aminobutanoate [periplasm]. 4-aminobutyrate transport via diffusion (extracellular to periplasm), no gene assigned.
- Adenine [extracellular space] <-> Adenine [periplasm]. Adenine transport via diffusion (extracellular to periplasm), no gene assigned.
- N-Acetyl-D-glucosamine(anhydrous)N-Acetylmuramic acid [extracellular space] <-> N-Acetyl-D-glucosamine(anhydrous)N-Acetylmuramic acid [periplasm]. GlcNAc-anhMurNAc transport via diffusion (extracellular to periplasm), no gene assigned.
- Arsenite [extracellular space] <-> Arsenite [periplasm]. Arsenite transport via diffusion (extracellular to periplasm), no gene assigned.
- Cadmium [extracellular space] <-> Cadmium [periplasm]. Cadmium (Cd+2) transport via diffusion (extracellular to periplasm), no gene assigned.
- Cu2+ [extracellular space] <-> Cu2+ [periplasm]. Copper (Cu+2) transport via diffusion (extracellular to periplasm), no gene assigned.
- L-Cysteine [extracellular space] <-> L-Cysteine [periplasm]. L-cysteine transport via diffusion (extracellular to periplasm), no gene assigned.
- Decanoate (n-C10:0) [extracellular space] <-> Decanoate (n-C10:0) [periplasm]. Decanoate transport via diffusion (extracellular to periplasm), no gene assigned.
- D-Lactate [extracellular space] <-> D-Lactate [periplasm]. D-lactate transport via diffusion (extracellular to periplasm), no gene assigned.
- Formamide [extracellular space] <-> Formamide [periplasm]. Formamide transport via diffusion extracellular to periplasm, no gene assigned.
- Sn-Glycero-3-phosphoethanolamine [extracellular space] <-> Sn-Glycero-3-phosphoethanolamine [periplasm]. Glycero-3-phosphoethanolamine transport via diffusion (extracellular to periplasm), no gene assigned.
- Glycerophosphoglycerol [extracellular space] <-> Glycerophosphoglycerol [periplasm]. Glycerophoglycerol transport via diffusion (extracellular to periplasm), no gene assigned.
- H2O [extracellular space] <-> H2O [periplasm]. H2O transport via diffusion (extracellular to periplasm), spontaneous (no gene).
- Hydrogen sulfide [extracellular space] <-> Hydrogen sulfide [periplasm]. H2s transport via diffusion (extracellular to periplasm), no gene assigned.
- Hexanoate (n-C6:0) [extracellular space] <-> Hexanoate (n-C6:0) [periplasm]. Hexanoate transport via diffusion (extracellular to periplasm), no gene assigned.
- L-Lactate [extracellular space] <-> L-Lactate [periplasm]. L-lactate transport via diffusion (extracellular to periplasm), no gene assigned.
- Ammonium [extracellular space] <-> Ammonium [periplasm]. Ammonia transport via diffusion (extracellular to periplasm), spontaneous (no gene).
- Nitrite [extracellular space] <-> Nitrite [periplasm]. Nitrite transport via diffusion (extracellular to periplasm), no gene assigned.
- Octanoate (n-C8:0) [extracellular space] <-> Octanoate (n-C8:0) [periplasm]. Octanoate transport via diffusion (extracellular to periplasm), no gene assigned.
- D-Ribose [extracellular space] <-> D-Ribose [periplasm]. Ribose transport via diffusion (extracellular to periplasm), no gene assigned.
- Sulfite [extracellular space] <-> Sulfite [periplasm]. Sulfite transport via diffusion (extracellular to periplasm), no gene assigned.
- Tetrathionate [extracellular space] <-> Tetrathionate [periplasm]. Tetrathionate transport via diffusion extracellular to periplasm, no gene assigned.
- L-Tyrosine [extracellular space] <-> L-Tyrosine [periplasm]. L-tyrosine transport via diffusion (extracellular to periplasm), no gene assigned.
- Uracil [extracellular space] <-> Uracil [periplasm]. Uracil transport via diffusion (extracellular to periplasm), no gene assigned.